Glycosylphosphatidylinositol-anchor biosynthesis in Iningainema tapete BLCC-T55

Class: Glycolipid biosynthesis. Proteins placed by automatic annotation (unreviewed entries).

Other members. Genes: ICL16_02890 (A0A8J6XI19), ICL16_23290 (A0A8J6XI83), ICL16_23310 (A0A8J6XKX7)
